Uracil degradation via oxidative pathway in Acrocarpospora corrugata

Class: Pyrimidine metabolism. Proteins placed by automatic annotation (unreviewed entries).

Sub-pathway: malonate and urea from uracil
Step 2 of 3: barbiturase (EC 3.5.2.1). Genes: Acor_03600 (A0A5M3VQ12)
  barbiturate + H2O = 3-oxo-3-ureidopropanoate [RHEA:18653]
